Alternate Carbon and Nitrogen source, Amines and Polyamines Metabolism in Pantoea stewartii
Subsystem of Pantoea.stewartii_3_model (LanCong07/maize), a genome-scale metabolic model of Pantoea stewartii. It holds 5 reactions and 1 gene.
The model file names no subsystems; reactions are grouped by the subsystem or pathway that their identifiers have in BiGG, VMH, KEGG or MetaCyc, so a group may be only a fragment of its pathway.

reaction | equation | compartment | EC | gene rule | PMID
BETALDHy: Betaine-aldehyde dehydrogenase | Betaine aldehyde + H2O + NADP+ → Glycine betaine + 2 H+ + NADPH | cytosol | 1.2.1.8 | - | -
CRTNIH: Creatinine iminohydrolase | Creatinine + H2O + H+ → N Methylhydantoin + Ammonium | cytosol | - | - | -
NMTHDA: N methylhydantoinase  ATP hydrolysing | ATP + 2 H2O + N Methylhydantoin → N Carbamoylsarcosine + ADP + 2 H+ + Phosphate | cytosol | - | - | -
CARBSARAH: N carbamoylsarcosine amidohydrolase | N Carbamoylsarcosine + H2O + 2 H+ → CO2 + Ammonium + Sarcosine | cytosol | - | - | -
SARCOX2: Sarcosine oxidase  tetrahydrofolate dependent | O2 + Sarcosine + 5,6,7,8-Tetrahydrofolate → Glycine + Hydrogen peroxide + 5,10-Methylenetetrahydrofolate | cytosol | - | bin2_SPAdes_re_assembly_contigs_fa_42 | -